A KEGG organism pathway
Organism: Corynebacterium pelargi (Prokaryotes > Bacteria > Actinomycetota > Corynebacterium)
Projected from a reference pathway through KEGG orthologs, so not all of it need apply to this organism.

Genes
* CPELA_00660: 16S ribosomal RNA [K01977]
* CPELA_02300: 16S ribosomal RNA [K01977]
* CPELA_05990: 16S ribosomal RNA [K01977]
* CPELA_07930: 16S ribosomal RNA [K01977]
* CPELA_00665: 23S ribosomal RNA [K01980]
* CPELA_02305: 23S ribosomal RNA [K01980]
* CPELA_05985: 23S ribosomal RNA [K01980]
* CPELA_07925: 23S ribosomal RNA [K01980]
* CPELA_00670: 5S ribosomal RNA [K01985]
* CPELA_02310: 5S ribosomal RNA [K01985]
* CPELA_05980: 5S ribosomal RNA [K01985]
* CPELA_07920: 5S ribosomal RNA [K01985]
* rpsA (CPELA_06150): 30S ribosomal protein S1 [K02945]
* rpsB (CPELA_04220): 30S ribosomal protein S2 [K02967]
* rpsC (CPELA_09505): 30S ribosomal protein S3 [K02982]
* rpsD (CPELA_09060): 30S ribosomal protein S4 [K02986]
* rpsE (CPELA_09140): 30S ribosomal protein S5 [K02988]
* rpsF (CPELA_10695): 30S ribosomal protein S6 [K02990]
* rpsG (CPELA_09595): 30S ribosomal protein S7 [K02992]
* rpsH (CPELA_09155): 30S ribosomal protein S8 [K02994]
* rpsI (CPELA_08985): 30S ribosomal protein S9 [K02996]
* rpsJ (CPELA_09540): 30S ribosomal protein S10 [K02946]
* rpsK (CPELA_09065): 30S ribosomal protein S11 [K02948]
* rpsL (CPELA_09600): 30S ribosomal protein S12 [K02950]
* rpsM (CPELA_09070): 30S ribosomal protein S13 [K02952]
* rpsN (CPELA_07610): 30S ribosomal protein S14 [K02954]
* rpsO (CPELA_04535): 30S ribosomal protein S15 [K02956]
* rpsP (CPELA_04145): 30S ribosomal protein S16 [K02959]
* rpsQ (CPELA_09490): 30S ribosomal protein S17 [K02961]
* rpsR1 (CPELA_07615): 30S ribosomal protein S18 1 [K02963]
* rpsS (CPELA_09515): 30S ribosomal protein S19 [K02965]
* rpsT (CPELA_02900): 30S ribosomal protein S20 [K02968]
* rplA (CPELA_09720): 50S ribosomal protein L1 [K02863]
* rplB (CPELA_09520): 50S ribosomal protein L2 [K02886]
* rplC (CPELA_09535): 50S ribosomal protein L3 [K02906]
* rplD (CPELA_09530): 50S ribosomal protein L4 [K02926]
* rplE (CPELA_09360): 50S ribosomal protein L5 [K02931]
* rplF (CPELA_09150): 50S ribosomal protein L6 [K02933]
* rplI (CPELA_10685): 50S ribosomal protein L9 [K02939]
* rplJ (CPELA_09705): 50S ribosomal protein L10 [K02864]
* rplK (CPELA_09725): 50S ribosomal protein L11 [K02867]
* rplL (CPELA_09700): 50S ribosomal protein L7/L12 [K02935]
* rplM (CPELA_08990): 50S ribosomal protein L13 [K02871]
* rplN (CPELA_09370): 50S ribosomal protein L14 [K02874]
* rplO (CPELA_09130): 50S ribosomal protein L15 [K02876]
* rplP (CPELA_09500): 50S ribosomal protein L16 [K02878]
* rplQ (CPELA_09050): 50S ribosomal protein L17 [K02879]
* rplR (CPELA_09145): 50S ribosomal protein L18 [K02881]
* rplS (CPELA_04175): 50S ribosomal protein L19 [K02884]
* rplT (CPELA_06070): 50S ribosomal protein L20 [K02887]
* rplU (CPELA_02800): 50S ribosomal protein L21 [K02888]
* rplV (CPELA_09510): 50S ribosomal protein L22 [K02890]
* rplW (CPELA_09525): 50S ribosomal protein L23 [K02892]
* rplX (CPELA_09365): 50S ribosomal protein L24 [K02895]
* ctc (CPELA_07365): General stress protein CTC [K02897]
* rpmA (CPELA_02805): 50S ribosomal protein L27 [K02899]
* rpmB (CPELA_07600): 50S ribosomal protein L28 [K02902]
* rpmC (CPELA_09495): 50S ribosomal protein L29 [K02904]
* rpmD (CPELA_09135): 50S ribosomal protein L30 [K02907]
* rpmE2 (CPELA_07595): 50S ribosomal protein L31 type B [K02909]
* CPELA_07590: 50S ribosomal protein L32 [K02911]
* rpmG2 (CPELA_07605): 50S ribosomal protein L33 2 [K02913]
* rpmH (CPELA_11110): 50S ribosomal protein L34 [K02914]
* CPELA_06075: 50S ribosomal protein L35 [K02916]
* ykgO (CPELA_02425): 50S ribosomal protein L36 2 [K02919]

This pathway is Ribosome - Corynebacterium pelargi.
KEGG pathway cpeg03010
Class: Genetic Information Processing > Translation
